L-serine biosynthesis in Polaribacter gangjinensis

Class: Amino-acid biosynthesis. Proteins placed by automatic annotation (unreviewed entries).

Sub-pathway: L-serine from 3-phospho-D-glycerate
Step 1 of 3: phosphoglycerate dehydrogenase (EC 1.1.1.95); 2-oxoglutarate reductase (EC 1.1.1.399). Genes: BTO13_06535 (A0A2S7WBD6)
  (2R)-3-phosphoglycerate + NAD(+) = 3-phosphooxypyruvate + NADH + H(+) [RHEA:12641]
  (R)-2-hydroxyglutarate + NAD(+) = 2-oxoglutarate + NADH + H(+) [RHEA:49612]
Step 2 of 3: phosphoserine transaminase (EC 2.6.1.52). Genes: serC (BTO13_03210, A0A2S7WAP4)
  O-phospho-L-serine + 2-oxoglutarate = 3-phosphooxypyruvate + L-glutamate [RHEA:14329]
  4-(phosphooxy)-L-threonine + 2-oxoglutarate = (R)-3-hydroxy-2-oxo-4-phosphooxybutanoate + L-glutamate [RHEA:16573]
